One subsystem of AGORA2 Bacteroides massiliensis B84634, a genome-scale metabolic model of Bacteroides massiliensis B84634, version 2.01: 6 reactions and 4 genes.

1. Acetyl Coenzyme A Carboxylase, EC 6.4.1.2
   Acetyl-CoA + ATP + Bicarbonate -> ADP + H+ + Malonyl-CoA + phosphate  (cytosol)
   Genes: 1121098.3.peg.1534

2. Malonyl Coenzyme A-Acp Transacylase, EC 2.3.1.85
   acyl carrier protein + Malonyl-CoA <-> CoA + Malonyl-[acyl-carrier protein]  (cytosol)
   Genes: 1121098.3.peg.1534

3. Acetyl Coenzyme A Acp Transacylase, EC 2.3.1.38
   acyl carrier protein + Acetyl-CoA <-> Acetyl-ACP + CoA  (cytosol)
   Genes: g.29559.CDS.3446 and g.29559.CDS.2010

4. fatty-acid-CoA thioesterase (hexadecanoate), EC 3.1.2.2, 3.1.2.22
   H2O + Palmitoyl-CoA (n-C16:0CoA) -> CoA + H+ + Hexadecanoate (n-C16:0)  (cytosol)
   Genes: g.29559.CDS.2782

5. fatty-acid-CoA thioesterase (octadecanoate), EC 3.1.2.2
   H2O + Stearoyl-CoA (n-C18:0CoA) -> CoA + H+ + octadecanoate (n-C18:0)  (cytosol)
   Genes: g.29559.CDS.2782

6. fatty-acid-CoA thioesterase (octadecenoate)
   H2O + Octadecenoyl-CoA (n-C18:1CoA) -> CoA + H+ + octadecenoate (n-C18:1)  (cytosol)
   Genes: g.29559.CDS.2782

Subsystem: Fatty acid oxidation